Carbohydrate metabolism > galactose metabolism
Brassica rapa, MapMan bin assignment (PLAZA 5.0)

Identifier: 3.7
Parent bin: Carbohydrate metabolism
Child terms with annotated genes: Carbohydrate metabolism > galactose metabolism > D-galactokinase (3)

Carbohydrate metabolism > galactose metabolism > D-galactokinase (3):
BraA05t22867Z, BraA01t04431Z, BraA03t12654Z
